Aromatic Compound degradation in Brackiella oedipodis DSM 13743
Subsystem of EMBL GEMs Brackiella oedipodis DSM 13743, a genome-scale metabolic model of Brackiella oedipodis DSM 13743. It holds 4 reactions and 1 gene.
The model file names no subsystems; reactions are grouped by the subsystem or pathway that their identifiers have in BiGG, VMH, KEGG or MetaCyc, so a group may be only a fragment of its pathway.

reaction | equation | compartment | EC | gene rule | PMID
Benzoate CoA ligase | ATP + Coenzyme A + 4 H+ + Benzoate → AMP + Diphosphate + Benzoyl-CoA | cytosol | 6.2.1.25 | WP_051532348.1 | -
Benzoylsuccinyl-CoA thiolase | Coenzyme A + 4 H+ + O-Succinylbenzoyl-CoA ⇌ Succinyl-CoA + Benzoyl-CoA | cytosol | - | - | -
Succinyl:4-hydroxybenzoate CoA transferase | 4-Hydroxybenzoate + Succinyl-CoA ⇌ Succinate + 4 hydroxybenoyl CoA | cytosol | - | - | -
4-hydroxybenzoate--coenzyme A ligase | 4-Hydroxybenzoate + ATP + Coenzyme A → AMP + Diphosphate + 4 hydroxybenoyl CoA | cytosol | 6.2.1.27 | WP_051532348.1 | -